Lipid metabolism > fatty acid metabolism > fatty acid degradation > core beta-oxidation > 3-ketoacyl-CoA thiolase (KAT)
Spirodela polyrhiza, MapMan bin assignment (MapMan store resource 545)

Identifier: 5.1.9.2.3
Parent bin: Lipid metabolism > fatty acid metabolism > fatty acid degradation > core beta-oxidation

Genes assigned to this bin (1):
- spipo1g0017800
